Glycosylphosphatidylinositol-anchor biosynthesis in Fasciolopsis buskii

Class: Glycolipid biosynthesis. Proteins placed by automatic annotation (unreviewed entries).

Other members. Genes: FBUS_10955 (A0A8E0RPK8), FBUS_11403 (A0A8E0RSH4), FBUS_05270 (A0A8E0RVN8), FBUS_10067 (A0A8E0RWL2), FBUS_06378 (A0A8E0S1P1), FBUS_10287 (A0A8E0S203), FBUS_08529 (A0A8E0VDX5), FBUS_11812 (A0A8E0VEQ6), FBUS_05778 (A0A8E0VPA7)
